7,8-dihydroneopterin triphosphate biosynthesis in Chelonia mydas

Class: Cofactor biosynthesis. Proteins placed by automatic annotation (unreviewed entries).

Sub-pathway: 7,8-dihydroneopterin triphosphate from GTP
Step 1 of 1: GTP cyclohydrolase I (EC 3.5.4.16). Genes: UY3_09754 (M7B7I5)
  GTP + H2O = 7,8-dihydroneopterin 3'-triphosphate + formate + H(+) [RHEA:17473]

Not placed at a step:
Other members. Genes: UY3_09847 (M7B501)
